# RNA biosynthesis > transcriptional regulation > GRF-GIF transcription factor complex > component GRF

Organism: Trifolium pratense
Source: MapMan bin assignment (PLAZA 5.0)

Genes assigned to this bin (9):
TPR.G12990, TPR.G17478, TPR.G19535, TPR.G28672, TPR.G28971, TPR.G29133, TPR.G32480, TPR.G9436, TPR.G9838

Identifier: 15.5.50.1
Parent bin: RNA biosynthesis > transcriptional regulation > GRF-GIF transcription factor complex
